Organism: Wolfiporia cocos MD-104 SS10. Proteins placed by automatic annotation (unreviewed entries).

Sub-pathway: CTP from UDP
Step 2 of 2: CTP synthase (glutamine hydrolyzing) (EC 6.3.4.2). Genes: WOLCODRAFT_134347 (A0A2H3J3I5)
  UTP + L-glutamine + ATP + H2O = CTP + L-glutamate + ADP + phosphate + 2 H(+) [RHEA:26426]

Pathway: CTP biosynthesis via de novo pathway (pyrimidine metabolism) in Wolfiporia cocos MD-104 SS10.
